Photosynthesis > photophosphorylation > cytochrome b6/f complex > assembly > assembly factor *(DAC)
Solanum tuberosum, MapMan bin assignment (Mercator4 v7, UniTato)

Identifier: 1.1.2.9.6
Parent bin: Photosynthesis > photophosphorylation > cytochrome b6/f complex > assembly

Genes assigned to this bin (1):
- Soltu.DM.05G007050
